Sphingolipid metabolism - Shewanella marisflavi
KEGG pathway smav00600
Organism: Shewanella marisflavi (Prokaryotes > Bacteria > other Gammaproteobacteria > Shewanella)
The steps and any description are KEGG's general ones. This genome's genes are matched to them by orthology.
Class: Metabolism > Lipid metabolism

Reactions:
  Gangliotriaosylceramide-II3 sulfate => Lactosylceramide sulfate. Gangliotriaosylceramide-II3 sulfate + H2O <=> Lactosylceramide sulfate + N-Acetyl-D-galactosamine (R12963, EC 3.2.1.52). Catalysed by hexosaminidase: CFF01_13820.
  Globoside => alpha-D-Galactosyl-(1->4)-beta-D-galactosyl-(1->4)-beta-D-glucosyl-(1<->1)-ceramide. alpha-D-Galactosyl-(1->4)-beta-D-galactosyl-(1->4)-beta-D-glucosyl-(1<->1)-ceramide + N-Acetyl-D-galactosamine <=> Globoside + H2O (R04184, EC 3.2.1.52). Catalysed by hexosaminidase: CFF01_13820.
  N-Acetyl-D-galactosaminyl-(N-acetylneuraminyl)-D-galactosyl-D-glucosylceramide => GM3. N-Acetyl-D-galactosaminyl-(N-acetylneuraminyl)-D-galactosyl-D-glucosylceramide + H2O <=> GM3 + N-Acetyl-D-galactosamine (R04586, EC 3.2.1.52). Catalysed by hexosaminidase: CFF01_13820.
  GA2 => Lactosylceramide. GA2 + H2O <=> Lactosylceramide + N-Acetyl-D-galactosamine (R03492, EC 3.2.1.52). Catalysed by hexosaminidase: CFF01_13820.
